Organism: Humibacter ginsenosidimutans. Proteins placed by automatic annotation (unreviewed entries).

Sub-pathway: (R)-pantoate from 3-methyl-2-oxobutanoate
Step 1 of 2: 3-methyl-2-oxobutanoate hydroxymethyltransferase (EC 2.1.2.11). Genes: panB (FPZ11_03065, A0A5B8LZF4)
  (6R)-5,10-methylene-5,6,7,8-tetrahydrofolate + 3-methyl-2-oxobutanoate + H2O = 2-dehydropantoate + (6S)-5,6,7,8-tetrahydrofolate [RHEA:11824]
Step 2 of 2: 2-dehydropantoate 2-reductase (EC 1.1.1.169). Genes: FPZ11_00200 (A0A5B8M153), FPZ11_18785 (A0A5B8M8M4)
  (R)-pantoate + NADP(+) = 2-dehydropantoate + NADPH + H(+) [RHEA:16233]

Sub-pathway: beta-alanine from L-aspartate
Step 1 of 1: aspartate 1-decarboxylase (EC 4.1.1.11). Genes: panD (FPZ11_14900, A0A5B8M6W9)
  L-aspartate + H(+) = beta-alanine + CO2 [RHEA:19497]

Sub-pathway: (R)-pantothenate from (R)-pantoate and beta-alanine
Step 1 of 1: pantoate--beta-alanine ligase (AMP-forming) (EC 6.3.2.1). Genes: panC (FPZ11_10420, A0A5B8M6J2)
  (R)-pantoate + beta-alanine + ATP = (R)-pantothenate + AMP + diphosphate + H(+) [RHEA:10912]

Pathway: (R)-pantothenate biosynthesis (cofactor biosynthesis) in Humibacter ginsenosidimutans.
